IMP biosynthesis via de novo pathway in Actinotignum schaalii FB123-CNA-2

Class: Purine metabolism. Proteins placed by automatic annotation (unreviewed entries).

Sub-pathway: 5-amino-1-(5-phospho-D-ribosyl)imidazole-4-carboxamide from 5-amino-1-(5-phospho-D-ribosyl)imidazole-4-carboxylate
Step 1 of 2: phosphoribosylaminoimidazolesuccinocarboxamide synthase (EC 6.3.2.6). Genes: purC (HMPREF9237_00554, S2VNG8)
  5-amino-1-(5-phospho-D-ribosyl)imidazole-4-carboxylate + L-aspartate + ATP = (2S)-2-[5-amino-1-(5-phospho-beta-D-ribosyl)imidazole-4-carboxamido]succinate + ADP + phosphate + 2 H(+) [RHEA:22628]
